Myo-inositol degradation into D-glucuronate in Terrapene triunguis

Class: Polyol metabolism. Proteins placed by automatic annotation (unreviewed entries).

Sub-pathway: D-glucuronate from myo-inositol
Step 1 of 1: inositol oxygenase (EC 1.13.99.1). Genes: MIOX (A0A674K5S1)
  myo-inositol + O2 = D-glucuronate + H2O + H(+) [RHEA:23696]
